One subsystem of AGORA2 Salmonella enterica subsp enterica serovar Typhimurium ATCC 14028, a genome-scale metabolic model of Salmonella enterica subsp enterica serovar Typhimurium ATCC 14028, version 2.01: 13 reactions and 13 genes.

- N6-(1,2-Dicarboxyethyl)-AMP ⇌ AMP + Fumarate in the cytosol. adenylsuccinate lyase (EC 4.3.2.2), encoded by Salmonella_enterica_subsp_enterica_serovar_Typhimurium_ATCC_14028.fna.RAST.CDS.2858.
- (S)-2-[5-Amino-1-(5-phospho-D-ribosyl)imidazole-4-carboxamido]succinate ⇌ 5-Amino-1-(5-Phospho-D-ribosyl)imidazole-4-carboxamide + Fumarate in the cytosol. adenylosuccinate lyase (EC 4.3.2.2), encoded by Salmonella_enterica_subsp_enterica_serovar_Typhimurium_ATCC_14028.fna.RAST.CDS.2858.
- 10-Formyltetrahydrofolate + 5-Amino-1-(5-Phospho-D-ribosyl)imidazole-4-carboxamide ⇌ 5-Formamido-1-(5-phospho-D-ribosyl)imidazole-4-carboxamide + 5,6,7,8-Tetrahydrofolate in the cytosol. Phosphoribosylaminoimidazolecarboxamide Formyltransferase (EC 2.1.2.3), encoded by Salmonella_enterica_subsp_enterica_serovar_Typhimurium_ATCC_14028.fna.RAST.CDS.4558 and Salmonella_enterica_subsp_enterica_serovar_Typhimurium_ATCC_14028.fna.RAST.CDS.4558.
- Water + IMP ⇌ 5-Formamido-1-(5-phospho-D-ribosyl)imidazole-4-carboxamide in the cytosol. IMP Cyclohydrolase (EC 2.1.2.3, 3.5.4.10), encoded by Salmonella_enterica_subsp_enterica_serovar_Typhimurium_ATCC_14028.fna.RAST.CDS.4558 and Salmonella_enterica_subsp_enterica_serovar_Typhimurium_ATCC_14028.fna.RAST.CDS.4558.
- L-glutamine + Water + 5-Phospho-alpha-D-ribose 1-diphosphate → L-glutamate + Diphosphate + 5-Phospho-beta-D-ribosylamine in the cytosol. Glutamine Phosphoribosyldiphosphate Amidotransferase (EC 2.4.2.14), encoded by Salmonella_enterica_subsp_enterica_serovar_Typhimurium_ATCC_14028.fna.RAST.CDS.2552.
- ATP + Glycine + 5-Phospho-beta-D-ribosylamine → ADP + N1-(5-Phospho-D-ribosyl)glycinamide + proton + hydrogenphosphate in the cytosol. phosphoribosylglycinamide synthetase (EC 6.3.4.13), encoded by Salmonella_enterica_subsp_enterica_serovar_Typhimurium_ATCC_14028.fna.RAST.CDS.4559.
- 10-Formyltetrahydrofolate + N1-(5-Phospho-D-ribosyl)glycinamide → N2-Formyl-N1-(5-phospho-D-ribosyl)glycinamide + proton + 5,6,7,8-Tetrahydrofolate in the cytosol. phosphoribosylglycinamide formyltransferase, irreversible (EC 2.1.2.2), encoded by Salmonella_enterica_subsp_enterica_serovar_Typhimurium_ATCC_14028.fna.RAST.CDS.2693.
- ATP + N2-Formyl-N1-(5-phospho-D-ribosyl)glycinamide + L-glutamine + Water → ADP + 2-(Formamido)-N1-(5-phospho-D-ribosyl)acetamidine + L-glutamate + proton + hydrogenphosphate in the cytosol. Phosphoribosylformylglycinamidine Synthase (EC 6.3.5.3), encoded by Salmonella_enterica_subsp_enterica_serovar_Typhimurium_ATCC_14028.fna.RAST.CDS.2762 and unknown gene and Salmonella_enterica_subsp_enterica_serovar_Typhimurium_ATCC_14028.fna.RAST.CDS.2762.
- ATP + 2-(Formamido)-N1-(5-phospho-D-ribosyl)acetamidine → ADP + 5-amino-1-(5-phospho-D-ribosyl)imidazole + 2 proton + hydrogenphosphate in the cytosol. phosphoribosylaminoimidazole synthase (EC 6.3.3.1), encoded by Salmonella_enterica_subsp_enterica_serovar_Typhimurium_ATCC_14028.fna.RAST.CDS.2691 or Salmonella_enterica_subsp_enterica_serovar_Typhimurium_ATCC_14028.fna.RAST.CDS.2692.
- 5-amino-1-(5-phospho-D-ribosyl)imidazole + ATP + Bicarbonate → 5-amino-1-(5-phospho-D-ribosyl)imidazole-4-carboxylate + ADP + proton + hydrogenphosphate in the cytosol. Phosphoribosylaminoimidazole carboxylase (EC 4.1.1.21), encoded by Salmonella_enterica_subsp_enterica_serovar_Typhimurium_ATCC_14028.fna.RAST.CDS.3546 and Salmonella_enterica_subsp_enterica_serovar_Typhimurium_ATCC_14028.fna.RAST.CDS.3547.
- 5-amino-1-(5-phospho-D-ribosyl)imidazole-4-carboxylate + L-aspartate + ATP → (S)-2-[5-Amino-1-(5-phospho-D-ribosyl)imidazole-4-carboxamido]succinate + ADP + proton + hydrogenphosphate in the cytosol. phosphoribosylaminoimidazolesuccinocarboxamide synthase (EC 6.3.2.6), encoded by Salmonella_enterica_subsp_enterica_serovar_Typhimurium_ATCC_14028.fna.RAST.CDS.2679.
- ATP + Formate + N1-(5-Phospho-D-ribosyl)glycinamide → ADP + N2-Formyl-N1-(5-phospho-D-ribosyl)glycinamide + proton + hydrogenphosphate in the cytosol. GAR transformylase-T (EC 2.1.2.-), encoded by Salmonella_enterica_subsp_enterica_serovar_Typhimurium_ATCC_14028.fna.RAST.CDS.1988.
- ATP + Inosine → ADP + proton + IMP in the cytosol. Insosine Kinase (EC 2.7.1.73), encoded by Salmonella_enterica_subsp_enterica_serovar_Typhimurium_ATCC_14028.fna.RAST.CDS.3590.

Genes: Salmonella_enterica_subsp_enterica_serovar_Typhimurium_ATCC_14028.fna.RAST.CDS.2858, Salmonella_enterica_subsp_enterica_serovar_Typhimurium_ATCC_14028.fna.RAST.CDS.4558, Salmonella_enterica_subsp_enterica_serovar_Typhimurium_ATCC_14028.fna.RAST.CDS.3546, Salmonella_enterica_subsp_enterica_serovar_Typhimurium_ATCC_14028.fna.RAST.CDS.3547, Salmonella_enterica_subsp_enterica_serovar_Typhimurium_ATCC_14028.fna.RAST.CDS.2693, Salmonella_enterica_subsp_enterica_serovar_Typhimurium_ATCC_14028.fna.RAST.CDS.1988, Salmonella_enterica_subsp_enterica_serovar_Typhimurium_ATCC_14028.fna.RAST.CDS.2552, Salmonella_enterica_subsp_enterica_serovar_Typhimurium_ATCC_14028.fna.RAST.CDS.3590, Salmonella_enterica_subsp_enterica_serovar_Typhimurium_ATCC_14028.fna.RAST.CDS.4559, Salmonella_enterica_subsp_enterica_serovar_Typhimurium_ATCC_14028.fna.RAST.CDS.2691, Salmonella_enterica_subsp_enterica_serovar_Typhimurium_ATCC_14028.fna.RAST.CDS.2692, Salmonella_enterica_subsp_enterica_serovar_Typhimurium_ATCC_14028.fna.RAST.CDS.2679, Salmonella_enterica_subsp_enterica_serovar_Typhimurium_ATCC_14028.fna.RAST.CDS.2762

Subsystem: Purine synthesis